AGORA2 Flavobacterium cucumis DSM 18830: Glycerophospholipid metabolism
Organism: Flavobacterium cucumis DSM 18830
97 reactions and 12 genes.

1. 1-tetradecanoyl-sn-glycerol 3-phosphate O-acyltransferase (n-C12:0), EC 2.3.1.51
   1-acyl-sn-glycerol 3-phosphate(2-) + Dodecanoyl-ACP (n-C12:0ACP) → acyl carrier protein + 1,2-didodecanoyl-sn-glycerol 3-phosphate  (cytosol)
   Genes: BUE95_RS03395 or BUE95_RS06680 or BUE95_RS03625

2. 2-methylbutanoyl-CoA[acyl-carrier-protein] transferase, EC 2.3.1.180
   2-methylbutanoyl-CoA(4-) + acyl carrier protein ⇌ 2-methylbutanoyl-ACP,2-methylbutyryl-ACP + CoA  (cytosol)
   Genes: BUE95_RS01700

3. 14-methyl-hexa-decanoyl-ACP[acyl-carrier-protein] transferase, EC 2.3.1.180
   14-methyl-hexa-decanoyl-ACP + CoA ⇌ acyl carrier protein + fa12coa,Anteiso-C17:0 CoA Anteisoheptadecanoyl-CoA  (cytosol)
   Genes: BUE95_RS01700

4. 12-methyl-tetra-decanoyl-ACP[acyl-carrier-protein] transferase, EC 2.3.1.180
   12-methyl-tetra-decanoyl-ACP + CoA ⇌ acyl carrier protein + fa4coa,Anteiso-C15:0 CoA Anteisopentadecanoyl-CoA  (cytosol)
   Genes: BUE95_RS01700

5. 2-methylpropionyl-CoA[acyl-carrier-protein] transferase, EC 2.3.1.180
   acyl carrier protein + isobutyryl-CoA(4-) ⇌ 2-methylpropionyl-ACP,isobutyryl-ACP + CoA  (cytosol)
   Genes: BUE95_RS01700

6. 14-methyl-pentadecanoyl-ACP[acyl-carrier-protein] transferase, EC 2.3.1.180
   14-methyl-pentadecanoyl-ACP + CoA ⇌ acyl carrier protein + fa6coa,Iso-C16:0 CoA Isohexadecanoyl-CoA  (cytosol)
   Genes: BUE95_RS01700

7. 15-methyl-hexa-decanoyl-ACP[acyl-carrier-protein] transferase, EC 2.3.1.180
   15-methyl-hexa-decanoyl-ACP + CoA ⇌ acyl carrier protein + fa11coa, Iso-C17:0 CoA Isoheptadecanoyl-CoA  (cytosol)
   Genes: BUE95_RS01700

8. 13-methyl-tetra-decanoyl-ACP[acyl-carrier-protein] transferase, EC 2.3.1.180
   13-methyl-tetra-decanoyl-ACP + CoA ⇌ acyl carrier protein + fa3coa,Iso-C15:0 CoA Isopentadecanoyl-CoA  (cytosol)
   Genes: BUE95_RS01700

9. 12-methyl-tridecanoyl-ACP[acyl-carrier-protein] transferase, EC 2.3.1.180
   12-methyl-tridecanoyl-ACP + CoA ⇌ acyl carrier protein + fa1coa,Iso-C14:0 CoA Isotetradecanoyl-CoA  (cytosol)
   Genes: BUE95_RS01700

10. 3-methylbutanoyl-CoA[acyl-carrier-protein] transferase, EC 2.3.1.180
   acyl carrier protein + Isovaleryl-CoA ⇌ 3-methylbutanoyl-ACP,isovaleryl-ACP + CoA  (cytosol)
   Genes: BUE95_RS01700

11. hexadecanoyl-ACP[acyl-carrier-protein] transferase, EC 2.3.1.180
   CoA + Palmitoyl-ACP (n-C16:0ACP) ⇌ acyl carrier protein + Palmitoyl-CoA (n-C16:0CoA)  (cytosol)
   Genes: BUE95_RS01700

12. stearyl-ACP[acyl-carrier-protein] transferase, EC 2.3.1.180
   CoA + Octadecanoyl-ACP (n-C18:0ACP) ⇌ acyl carrier protein + Stearoyl-CoA (n-C18:0CoA)  (cytosol)
   Genes: BUE95_RS01700

13. tetradecanoyl-ACP[acyl-carrier-protein] transferase, EC 2.3.1.180
   CoA + Myristoyl-ACP (n-C14:0ACP) ⇌ acyl carrier protein + Tetradecanoyl-CoA (n-C14:0CoA)  (cytosol)
   Genes: BUE95_RS01700

14. myristoyl-1-acylglycerol-3-phosphate O-acyltransferase, EC 2.3.1.51
   1-tetradecanoyl-sn-glycerol 3-phosphate + Tetradecanoyl-CoA (n-C14:0CoA) → CoA + 1,2-ditetradecanoyl-sn-glycerol 3-phosphate  (cytosol)
   Genes: BUE95_RS06680 or BUE95_RS03395 or BUE95_RS03625

15. CDP-diacylglycerol synthetase (n-C14:0), EC 2.7.7.41
   CTP + H+ + 1,2-ditetradecanoyl-sn-glycerol 3-phosphate → CDP-1,2-ditetradecanoylglycerol + Diphosphate  (cytosol)
   Genes: BUE95_RS09365

16. Phosphatidylserine syntase (n-C14:0), EC 2.7.8.8
   CDP-1,2-ditetradecanoylglycerol + L-serine → CMP + H+ + phosphatidylserine (ditetradecanoyl, n-C14:0)  (cytosol)
   Genes: BUE95_RS07620

17. Phosphatidylserine decarboxylase (n-C14:0), EC 4.1.1.65
   H+ + phosphatidylserine (ditetradecanoyl, n-C14:0) → CO2 + phosphatidylethanolamine (ditetradecanoyl, n-C14:0)  (cytosol)
   Genes: BUE95_RS09360

18. stearoyl-1-acylglycerol-3-phosphate O-acyltransferase, EC 2.3.1.51
   1-octadecanoyl-sn-glycerol 3-phosphate + Stearoyl-CoA (n-C18:0CoA) → CoA + 1,2-dioctadecanoyl-sn-glycerol 3-phosphate  (cytosol)
   Genes: BUE95_RS03395 or BUE95_RS06680 or BUE95_RS03625

19. CDP-diacylglycerol synthetase (n-C18:0), EC 2.7.7.41
   CTP + H+ + 1,2-dioctadecanoyl-sn-glycerol 3-phosphate → CDP-1,2-dioctadecanoylglycerol + Diphosphate  (cytosol)
   Genes: BUE95_RS09365

20. Phosphatidylglycerol synthase (n-C18:0), EC 2.7.8.5
   CDP-1,2-dioctadecanoylglycerol + Glycerol 3-phosphate → CMP + H+ + Phosphatidylglycerophosphate (dioctadecanoyl, n-C18:0)  (cytosol)

21. phosphatidylglycerol phosphate phosphatase (n-C18:0), EC 3.1.3.27
   H2O + Phosphatidylglycerophosphate (dioctadecanoyl, n-C18:0) → Phosphatidylglycerol (dioctadecanoyl, n-C18:0) + phosphate  (cytosol)

22. stearoyl-cardiolipin synthase, EC 2.7.8.-
   2 Phosphatidylglycerol (dioctadecanoyl, n-C18:0) ⇌ cardiolipin (tetraoctadecanoyl, n-C18:0) + Glycerol  (cytosol)

23. anteisoheptadecanoyl-cardiolipin synthase, EC 2.7.8.-
   2 Phosphatidylglycerol (14-methyl-hexadecanoyl, anteiso-C17) ⇌ cardiolipin (14-methyl-hexadecanoyl, anteiso-C17) + Glycerol  (cytosol)

24. isoheptadecanoyl-cardiolipin synthase, EC 2.7.8.-
   2 Phosphatidylglycerol (15-methyl-hexadecanoyl, iso-C17) ⇌ cardiolipin (15-methyl-hexadecanoyl, iso-C17) + Glycerol  (cytosol)

25. Phosphatidylserine syntase (n-C18:0), EC 2.7.8.8
   CDP-1,2-dioctadecanoylglycerol + L-serine → CMP + H+ + phosphatidylserine (dioctadecanoyl, n-C18:0)  (cytosol)
   Genes: BUE95_RS07620

26. Phosphatidylserine decarboxylase (n-C18:0), EC 4.1.1.65
   H+ + phosphatidylserine (dioctadecanoyl, n-C18:0) → CO2 + phosphatidylethanolamine (dioctadecanoyl, n-C18:0)  (cytosol)
   Genes: BUE95_RS09360

27. palmitoyl-1-acylglycerol-3-phosphate O-acyltransferase, EC 2.3.1.51
   1-hexadecanoyl-sn-glycerol 3-phosphate + Palmitoyl-CoA (n-C16:0CoA) → CoA + 1,2-dihexadecanoyl-sn-glycerol 3-phosphate  (cytosol)
   Genes: BUE95_RS03625 or BUE95_RS06680 or BUE95_RS03395

28. CDP-diacylglycerol synthetase (n-C16:0), EC 2.7.7.41
   CTP + H+ + 1,2-dihexadecanoyl-sn-glycerol 3-phosphate → CDP-1,2-dihexadecanoylglycerol + Diphosphate  (cytosol)
   Genes: BUE95_RS09365

29. Phosphatidylserine syntase (n-C16:0), EC 2.7.8.8
   CDP-1,2-dihexadecanoylglycerol + L-serine → CMP + H+ + phosphatidylserine (dihexadecanoyl, n-C16:0)  (cytosol)
   Genes: BUE95_RS07620

30. Phosphatidylserine decarboxylase (n-C16:0), EC 4.1.1.65
   H+ + phosphatidylserine (dihexadecanoyl, n-C16:0) → CO2 + phosphatidylethanolamine (dihexadecanoyl, n-C16:0)  (cytosol)
   Genes: BUE95_RS09360

31. isotetradecanoyl-1-acylglycerol-3-phosphate O-acyltransferase, EC 2.3.1.51
   1-isotetradecanoyl-sn-glycerol 3-phosphate (12-methyl-tridecanoyl, iso-C14) + fa1coa,Iso-C14:0 CoA Isotetradecanoyl-CoA → CoA + H+ + 1,2-diisotetradecanoyl-sn-glycerol 3-phosphate (12-methyl-tridecanoyl, iso-C14)  (cytosol)
   Genes: BUE95_RS03395 or BUE95_RS06680 or BUE95_RS03625

32. isotetradecanoyl-phosphatidate cytidylyltransferase, EC 2.7.7.41
   CTP + H+ + 1,2-diisotetradecanoyl-sn-glycerol 3-phosphate (12-methyl-tridecanoyl, iso-C14) → CDP-1,2-diisotetradecanoylglycerol (12-methyl-tridecanoyl, iso-C14) + Diphosphate  (cytosol)
   Genes: BUE95_RS09365

33. isotetradecanoyl-CDPdiacylglycerol-serine O-phosphatidyltransferase, EC 2.7.8.8
   CDP-1,2-diisotetradecanoylglycerol (12-methyl-tridecanoyl, iso-C14) + L-serine → CMP + H+ + Phosphatidylserine (12-methyl-tridecanoyl, iso-C14)  (cytosol)
   Genes: BUE95_RS07620

34. isotetradecanoyl-phosphatidylserine decarboxylase, EC 4.1.1.65
   H+ + Phosphatidylserine (12-methyl-tridecanoyl, iso-C14) → CO2 + Phosphatidylethanolamine (12-methyl-tridecanoyl, iso-C14)  (cytosol)
   Genes: BUE95_RS09360

35. isopentadecanoyl-1-acylglycerol-3-phosphate O-acyltransferase, EC 2.3.1.51
   1-isopentadecanoyl-sn-glycerol 3-phosphate (13-methyl-tetradecanoyl, iso-C15) + fa3coa,Iso-C15:0 CoA Isopentadecanoyl-CoA → CoA + H+ + 1,2-diisopentadecanoyl-sn-glycerol 3-phosphate (13-methyl-tetradecanoyl, iso-C15)  (cytosol)
   Genes: BUE95_RS03625 or BUE95_RS03395 or BUE95_RS06680

36. isopentadecanoyl-phosphatidate cytidylyltransferase, EC 2.7.7.41
   CTP + H+ + 1,2-diisopentadecanoyl-sn-glycerol 3-phosphate (13-methyl-tetradecanoyl, iso-C15) → CDP-1,2-diisopentadecanoylglycerol (13-methyl-tetradecanoyl, iso-C15) + Diphosphate  (cytosol)
   Genes: BUE95_RS09365

37. isopentadecanoyl-CDPdiacylglycerol-serine O-phosphatidyltransferase, EC 2.7.8.8
   CDP-1,2-diisopentadecanoylglycerol (13-methyl-tetradecanoyl, iso-C15) + L-serine → CMP + H+ + Phosphatidylserine (13-methyl-tetradecanoyl, iso-C15)  (cytosol)
   Genes: BUE95_RS07620

38. isopentadecanoyl-phosphatidylserine decarboxylase, EC 4.1.1.65
   H+ + Phosphatidylserine (13-methyl-tetradecanoyl, iso-C15) → CO2 + Phosphatidylethanolamine (13-methyl-tetradecanoyl, iso-C15)  (cytosol)
   Genes: BUE95_RS09360

39. isoheptadecanoyl-1-acylglycerol-3-phosphate O-acyltransferase, EC 2.3.1.51
   1-isoheptadecanoyl-sn-glycerol 3-phosphate (15-methyl-hexadecanoyl, iso-C17) + fa11coa, Iso-C17:0 CoA Isoheptadecanoyl-CoA → CoA + 1,2-diisoheptadecanoyl-sn-glycerol 3-phosphate (15-methyl-hexadecanoyl, iso-C17)  (cytosol)
   Genes: BUE95_RS06680 or BUE95_RS03395 or BUE95_RS03625

40. isoheptadecanoyl-phosphatidate cytidylyltransferase, EC 2.7.7.41
   CTP + H+ + 1,2-diisoheptadecanoyl-sn-glycerol 3-phosphate (15-methyl-hexadecanoyl, iso-C17) → CDP-1,2-diisoheptadecanoylglycerol (15-methyl-hexadecanoyl, iso-C17) + Diphosphate  (cytosol)
   Genes: BUE95_RS09365

41. isoheptadecanoyl-CDPdiacylglycerolsn-glycerol-3-phosphate 3-phosphatidyltransferase, EC 2.7.8.5
   CDP-1,2-diisoheptadecanoylglycerol (15-methyl-hexadecanoyl, iso-C17) + Glycerol 3-phosphate → CMP + H+ + Phosphatidylglycerophosphate (15-methyl-hexadecanoyl, iso-C17)  (cytosol)

42. isoheptadecanoyl-Phosphatidylglycerophosphate phosphohydrolase, EC 3.1.3.27
   H2O + Phosphatidylglycerophosphate (15-methyl-hexadecanoyl, iso-C17) → Phosphatidylglycerol (15-methyl-hexadecanoyl, iso-C17) + phosphate  (cytosol)

43. isoheptadecanoyl-CDPdiacylglycerol-serine O-phosphatidyltransferase, EC 2.7.8.8
   CDP-1,2-diisoheptadecanoylglycerol (15-methyl-hexadecanoyl, iso-C17) + L-serine → CMP + H+ + Phosphatidylserine (15-methyl-hexadecanoyl, iso-C17)  (cytosol)
   Genes: BUE95_RS07620

44. isoheptadecanoyl-phosphatidylserine decarboxylase, EC 4.1.1.65
   H+ + Phosphatidylserine (15-methyl-hexadecanoyl, iso-C17) → CO2 + Phosphatidylethanolamine (15-methyl-hexadecanoyl, iso-C17)  (cytosol)
   Genes: BUE95_RS09360

45. isoheptadecanoyl-glycerol-3-phosphate O-acyltransferase, EC 2.3.1.15
   Glycerol 3-phosphate + fa11coa, Iso-C17:0 CoA Isoheptadecanoyl-CoA → 1-isoheptadecanoyl-sn-glycerol 3-phosphate (15-methyl-hexadecanoyl, iso-C17) + CoA  (cytosol)

46. isohexadecanoyl-1-acylglycerol-3-phosphate O-acyltransferase, EC 2.3.1.51
   1-isohexadecanoyl-sn-glycerol 3-phosphate (14-methyl-pentadecanoyl, iso-C16) + fa6coa,Iso-C16:0 CoA Isohexadecanoyl-CoA → CoA + H+ + 1,2-diisohexadecanoyl-sn-glycerol 3-phosphate (14-methyl-pentadecanoyl, iso-C16)  (cytosol)
   Genes: BUE95_RS03395 or BUE95_RS06680 or BUE95_RS03625

47. isohexadecanoyl-phosphatidate cytidylyltransferase, EC 2.7.7.41
   CTP + H+ + 1,2-diisohexadecanoyl-sn-glycerol 3-phosphate (14-methyl-pentadecanoyl, iso-C16) → CDP-1,2-diisohexadecanoylglycerol (14-methyl-pentadecanoyl, iso-C16) + Diphosphate  (cytosol)
   Genes: BUE95_RS09365

48. isohexadecanoyl-CDPdiacylglycerol-serine O-phosphatidyltransferase, EC 2.7.8.8
   CDP-1,2-diisohexadecanoylglycerol (14-methyl-pentadecanoyl, iso-C16) + L-serine → CMP + H+ + Phosphatidylserine (14-methyl-pentadecanoyl, iso-C16)  (cytosol)
   Genes: BUE95_RS07620

49. isohexadecanoyl-phosphatidylserine decarboxylase, EC 4.1.1.65
   H+ + Phosphatidylserine (14-methyl-pentadecanoyl, iso-C16) → CO2 + Phosphatidylethanolamine (14-methyl-pentadecanoyl, iso-C16)  (cytosol)
   Genes: BUE95_RS09360

50. anteisopentadecanoyl-1-acylglycerol-3-phosphate O-acyltransferase, EC 2.3.1.51
   1-anteisopentadecanoyl-sn-glycerol 3-phosphate (12-methyl-tetradecanoyl, anteiso-C15) + fa4coa,Anteiso-C15:0 CoA Anteisopentadecanoyl-CoA → CoA + H+ + 1,2-dianteisopentadecanoyl-sn-glycerol 3-phosphate (12-methyl-tetradecanoyl, anteiso-C15)  (cytosol)
   Genes: BUE95_RS03625 or BUE95_RS03395 or BUE95_RS06680

51. anteisopentadecanoyl-phosphatidate cytidylyltransferase, EC 2.7.7.41
   CTP + H+ + 1,2-dianteisopentadecanoyl-sn-glycerol 3-phosphate (12-methyl-tetradecanoyl, anteiso-C15) → CDP-1,2-dianteisopentadecanoylglycerol (12-methyl-tetradecanoyl, anteiso-C15) + Diphosphate  (cytosol)
   Genes: BUE95_RS09365

52. anteisopentadecanoyl-CDPdiacylglycerol-serine O-phosphatidyltransferase, EC 2.7.8.8
   CDP-1,2-dianteisopentadecanoylglycerol (12-methyl-tetradecanoyl, anteiso-C15) + L-serine → CMP + H+ + Phosphatidylserine (12-methyl-tetradecanoyl, anteiso-C15)  (cytosol)
   Genes: BUE95_RS07620

53. anteisopentadecanoyl-phosphatidylserine decarboxylase, EC 4.1.1.65
   H+ + Phosphatidylserine (12-methyl-tetradecanoyl, anteiso-C15) → CO2 + Phosphatidylethanolamine (12-methyl-tetradecanoyl, anteiso-C15)  (cytosol)
   Genes: BUE95_RS09360

54. anteisoheptadecanoyl-1-acylglycerol-3-phosphate O-acyltransferase, EC 2.3.1.51
   1-anteisoheptadecanoyl-sn-glycerol 3-phosphate (14-methyl-hexadecanoyl, anteiso-C17) + fa12coa,Anteiso-C17:0 CoA Anteisoheptadecanoyl-CoA → CoA + 1,2-dianteisoheptadecanoyl-sn-glycerol 3-phosphate (14-methyl-hexadecanoyl, anteiso-C17)  (cytosol)
   Genes: BUE95_RS03625 or BUE95_RS03395 or BUE95_RS06680

55. anteisoheptadecanoyl-phosphatidate cytidylyltransferase, EC 2.7.7.41
   CTP + H+ + 1,2-dianteisoheptadecanoyl-sn-glycerol 3-phosphate (14-methyl-hexadecanoyl, anteiso-C17) → CDP-1,2-dianteisoheptadecanoylglycerol (14-methyl-hexadecanoyl, anteiso-C17) + Diphosphate  (cytosol)
   Genes: BUE95_RS09365

56. anteisoheptadecanoyl-CDPdiacylglycerolsn-glycerol-3-phosphate 3-phosphatidyltransferase, EC 2.7.8.5
   CDP-1,2-dianteisoheptadecanoylglycerol (14-methyl-hexadecanoyl, anteiso-C17) + Glycerol 3-phosphate → CMP + H+ + Phosphatidylglycerophosphate (14-methyl-hexadecanoyl, anteiso-C17)  (cytosol)

57. anteisoheptadecanoyl-Phosphatidylglycerophosphate phosphohydrolase, EC 3.1.3.27
   H2O + Phosphatidylglycerophosphate (14-methyl-hexadecanoyl, anteiso-C17) → Phosphatidylglycerol (14-methyl-hexadecanoyl, anteiso-C17) + phosphate  (cytosol)

58. anteisoheptadecanoyl-CDPdiacylglycerol-serine O-phosphatidyltransferase, EC 2.7.8.8
   CDP-1,2-dianteisoheptadecanoylglycerol (14-methyl-hexadecanoyl, anteiso-C17) + L-serine → CMP + H+ + Phosphatidylserine (14-methyl-hexadecanoyl, anteiso-C17)  (cytosol)
   Genes: BUE95_RS07620

59. anteisoheptadecanoyl-phosphatidylserine decarboxylase, EC 4.1.1.65
   H+ + Phosphatidylserine (14-methyl-hexadecanoyl, anteiso-C17) → CO2 + Phosphatidylethanolamine (14-methyl-hexadecanoyl, anteiso-C17)  (cytosol)
   Genes: BUE95_RS09360

60. anteisoheptadecanoyl-glycerol-3-phosphate O-acyltransferase, EC 2.3.1.15
   fa12coa,Anteiso-C17:0 CoA Anteisoheptadecanoyl-CoA + Glycerol 3-phosphate → 1-anteisoheptadecanoyl-sn-glycerol 3-phosphate (14-methyl-hexadecanoyl, anteiso-C17) + CoA  (cytosol)

61. CDP-diacylglycerol synthetase (n-C12:0), EC 2.7.7.41
   CTP + H+ + 1,2-didodecanoyl-sn-glycerol 3-phosphate → CDP-1,2-didodecanoylglycerol + Diphosphate  (cytosol)
   Genes: BUE95_RS09365

62. Phosphatidylserine syntase (n-C12:0), EC 2.7.8.8
   CDP-1,2-didodecanoylglycerol + L-serine → CMP + H+ + phosphatidylserine (didodecanoyl, n-C12:0)  (cytosol)
   Genes: BUE95_RS07620

63. Phosphatidylserine decarboxylase (n-C12:0), EC 4.1.1.65
   H+ + phosphatidylserine (didodecanoyl, n-C12:0) → CO2 + phosphatidylethanolamine (didodecanoyl, n-C12:0)  (cytosol)
   Genes: BUE95_RS09360

64. 1-tetradecanoyl-sn-glycerol 3-phosphate O-acyltransferase (n-C14:0), EC 2.3.1.51
   1-tetradecanoyl-sn-glycerol 3-phosphate + Myristoyl-ACP (n-C14:0ACP) → acyl carrier protein + 1,2-ditetradecanoyl-sn-glycerol 3-phosphate  (cytosol)
   Genes: BUE95_RS06680 or BUE95_RS03395 or BUE95_RS03625

65. 1-tetradec-7-enoyl-sn-glycerol 3-phosphate O-acyltransferase (n-C14:1), EC 2.3.1.51
   1-tetradec-7-enoyl-sn-glycerol 3-phosphate + cis-tetradec-7-enoyl-[acyl-carrier protein] (n-C14:1) → acyl carrier protein + 1,2-ditetradec-7-enoyl-sn-glycerol 3-phosphate  (cytosol)
   Genes: BUE95_RS03395 or BUE95_RS06680 or BUE95_RS03625

66. CDP-diacylglycerol synthetase (n-C14:1), EC 2.7.7.41
   CTP + H+ + 1,2-ditetradec-7-enoyl-sn-glycerol 3-phosphate → CDP-1,2-ditetradec-7-enoylglycerol + Diphosphate  (cytosol)
   Genes: BUE95_RS09365

67. Phosphatidylserine syntase (n-C14:1), EC 2.7.8.8
   CDP-1,2-ditetradec-7-enoylglycerol + L-serine → CMP + H+ + phosphatidylserine (ditetradec-7-enoyl, n-C14:1)  (cytosol)
   Genes: BUE95_RS07620

68. Phosphatidylserine decarboxylase (n-C14:1), EC 4.1.1.65
   H+ + phosphatidylserine (ditetradec-7-enoyl, n-C14:1) → CO2 + phosphatidylethanolamine (ditetradec-7-enoyl, n-C14:1)  (cytosol)
   Genes: BUE95_RS09360

69. 1-hexadecanoyl-sn-glycerol 3-phosphate O-acyltransferase (n-C16:0), EC 2.3.1.51
   1-hexadecanoyl-sn-glycerol 3-phosphate + Palmitoyl-ACP (n-C16:0ACP) → acyl carrier protein + 1,2-dihexadecanoyl-sn-glycerol 3-phosphate  (cytosol)
   Genes: BUE95_RS03395 or BUE95_RS06680 or BUE95_RS03625

70. 1-hexadec-7-enoyl-sn-glycerol 3-phosphate O-acyltransferase (n-C16:1), EC 2.3.1.51
   1-hexadec-9-enoyl-sn-glycerol 3-phosphate + cis-hexadec-9-enoyl-[acyl-carrier protein] (n-C16:1) → acyl carrier protein + 1,2-dihexadec-9-enoyl-sn-glycerol 3-phosphate  (cytosol)
   Genes: BUE95_RS03625 or BUE95_RS06680 or BUE95_RS03395

71. CDP-diacylglycerol synthetase (n-C16:1), EC 2.7.7.41
   CTP + H+ + 1,2-dihexadec-9-enoyl-sn-glycerol 3-phosphate → CDP-1,2-dihexadec-9-enoylglycerol + Diphosphate  (cytosol)
   Genes: BUE95_RS09365

72. Phosphatidylserine syntase (n-C16:1), EC 2.7.8.8
   CDP-1,2-dihexadec-9-enoylglycerol + L-serine → CMP + H+ + phosphatidylserine (dihexadec-9-enoyl, n-C16:1)  (cytosol)
   Genes: BUE95_RS07620

73. Phosphatidylserine decarboxylase (n-C16:1), EC 4.1.1.65
   H+ + phosphatidylserine (dihexadec-9-enoyl, n-C16:1) → CO2 + phosphatidylethanolamine (dihexadec-9enoyl, n-C16:1)  (cytosol)
   Genes: BUE95_RS09360

74. 1-octadecanoyl-sn-glycerol 3-phosphate O-acyltransferase (n-C18:0), EC 2.3.1.51
   1-octadecanoyl-sn-glycerol 3-phosphate + Octadecanoyl-ACP (n-C18:0ACP) → acyl carrier protein + 1,2-dioctadecanoyl-sn-glycerol 3-phosphate  (cytosol)
   Genes: BUE95_RS03625 or BUE95_RS03395 or BUE95_RS06680

75. 1-octadec-7-enoyl-sn-glycerol 3-phosphate O-acyltransferase (n-C18:1), EC 2.3.1.51
   1-octadec-11-enoyl-sn-glycerol 3-phosphate + cis-octadec-11-enoyl-[acyl-carrier protein] (n-C18:1) → acyl carrier protein + 1,2-dioctadec-11-enoyl-sn-glycerol 3-phosphate  (cytosol)
   Genes: BUE95_RS03395 or BUE95_RS06680 or BUE95_RS03625

76. CDP-diacylglycerol synthetase (n-C18:1), EC 2.7.7.41
   CTP + H+ + 1,2-dioctadec-11-enoyl-sn-glycerol 3-phosphate → CDP-1,2-dioctadec-11-enoylglycerol + Diphosphate  (cytosol)
   Genes: BUE95_RS09365

77. Phosphatidylserine syntase (n-C18:1), EC 2.7.8.8
   CDP-1,2-dioctadec-11-enoylglycerol + L-serine → CMP + H+ + phosphatidylserine (dioctadec-11-enoyl, n-C18:1)  (cytosol)
   Genes: BUE95_RS07620

78. Phosphatidylserine decarboxylase (n-C18:1), EC 4.1.1.65
   H+ + phosphatidylserine (dioctadec-11-enoyl, n-C18:1) → CO2 + phosphatidylethanolamine (dioctadec-11-enoyl, n-C18:1)  (cytosol)
   Genes: BUE95_RS09360

79. diacylglycerol kinase (n-C12:0), EC 2.7.1.107
   1,2-Diacyl-sn-glycerol (didodecanoyl, n-C12:0) + ATP → ADP + H+ + 1,2-didodecanoyl-sn-glycerol 3-phosphate  (cytosol)
   Genes: BUE95_RS12385 or BUE95_RS09100

80. diacylglycerol kinase (n-C14:0), EC 2.7.1.107
   1,2-Diacyl-sn-glycerol (ditetradecanoyl, n-C14:0) + ATP → ADP + H+ + 1,2-ditetradecanoyl-sn-glycerol 3-phosphate  (cytosol)
   Genes: BUE95_RS12385 or BUE95_RS09100

81. diacylglycerol kinase (n-C14:1), EC 2.7.1.107
   1,2-Diacyl-sn-glycerol (ditetradec-7-enoyl, n-C14:1) + ATP → ADP + H+ + 1,2-ditetradec-7-enoyl-sn-glycerol 3-phosphate  (cytosol)
   Genes: BUE95_RS09100 or BUE95_RS12385

82. diacylglycerol kinase (n-C16:0), EC 2.7.1.107
   1,2-Diacyl-sn-glycerol (dihexadecanoyl, n-C16:0) + ATP → ADP + H+ + 1,2-dihexadecanoyl-sn-glycerol 3-phosphate  (cytosol)
   Genes: BUE95_RS12385 or BUE95_RS09100

83. diacylglycerol kinase (n-C16:1), EC 2.7.1.107
   1,2-Diacyl-sn-glycerol (dihexadec-9-enoyl, n-C16:1) + ATP → ADP + H+ + 1,2-dihexadec-9-enoyl-sn-glycerol 3-phosphate  (cytosol)
   Genes: BUE95_RS12385 or BUE95_RS09100

84. diacylglycerol kinase (n-C18:0), EC 2.7.1.107
   1,2-Diacyl-sn-glycerol (dioctadecanoyl, n-C18:0) + ATP → ADP + H+ + 1,2-dioctadecanoyl-sn-glycerol 3-phosphate  (cytosol)
   Genes: BUE95_RS12385 or BUE95_RS09100

85. diacylglycerol kinase (n-C18:1), EC 2.7.1.107
   1,2-Diacyl-sn-glycerol (dioctadec-11-enoyl, n-C18:1) + ATP → ADP + H+ + 1,2-dioctadec-11-enoyl-sn-glycerol 3-phosphate  (cytosol)
   Genes: BUE95_RS12385 or BUE95_RS09100

86. Glycerophosphodiester Phosphodiesterase (Glycerophosphocholine), EC 3.1.4.2, 3.1.4.46
   sn-Glycero-3-phosphocholine + H2O → Choline + Glycerol 3-phosphate + H+  (cytosol)
   Genes: BUE95_RS00685

87. Glycerol-3-Phosphate Dehydrogenase (NAD), EC 1.1.1.94
   Glycerol 3-phosphate + NAD+ ⇌ Dihydroxyacetone phosphate + H+ + NADH  (cytosol)
   Genes: BUE95_RS04375

88. Alkaline Phosphatase, EC 3.1.3.1
   Dihydroxyacetone phosphate + H2O → glycerone + phosphate  (cytosol)
   Genes: BUE95_RS06350

89. glycerol-3-phosphate dehydrogenase (NADP), EC 1.1.1.94
   Glycerol 3-phosphate + NADP+ → Dihydroxyacetone phosphate + H+ + NADPH  (cytosol)
   Genes: BUE95_RS04375

90. Glycerophosphodiester phosphodiesterase (Glycerophosphoethanolamine), EC 3.1.4.46
   sn-Glycero-3-phosphoethanolamine + H2O → Ethanolamine + Glycerol 3-phosphate + H+  (cytosol)
   Genes: BUE95_RS00685

91. Glycerophosphodiester phosphodiesterase (Glycerophosphoglycerol), EC 3.1.4.46
   Glycerophosphoglycerol + H2O → Glycerol 3-phosphate + Glycerol + H+  (cytosol)
   Genes: BUE95_RS00685

92. anteisoheptadecanoyl-Diacylglycerol kinase, EC 2.7.1.107
   1,2-Dianteisoheptadecanoyl-sn-glycerol + ATP → ADP + H+ + 1,2-dianteisoheptadecanoyl-sn-glycerol 3-phosphate (14-methyl-hexadecanoyl, anteiso-C17)  (cytosol)
   Genes: BUE95_RS12385 or BUE95_RS09100

93. anteisopentadecanoyl-Diacylglycerol kinase, EC 2.7.1.107
   1,2-Dianteisopentadecanoyl-sn-glycerol + ATP → ADP + H+ + 1,2-dianteisopentadecanoyl-sn-glycerol 3-phosphate (12-methyl-tetradecanoyl, anteiso-C15)  (cytosol)
   Genes: BUE95_RS12385 or BUE95_RS09100

94. isoheptadecanoyl-Diacylglycerol kinase, EC 2.7.1.107
   1,2-Diisoheptadecanoyl-sn-glycerol + ATP → ADP + H+ + 1,2-diisoheptadecanoyl-sn-glycerol 3-phosphate (15-methyl-hexadecanoyl, iso-C17)  (cytosol)
   Genes: BUE95_RS09100 or BUE95_RS12385

95. isohexadecanoyl-Diacylglycerol kinase, EC 2.7.1.107
   1,2-Diisohexadecanoyl-sn-glycerol + ATP → ADP + H+ + 1,2-diisohexadecanoyl-sn-glycerol 3-phosphate (14-methyl-pentadecanoyl, iso-C16)  (cytosol)
   Genes: BUE95_RS12385 or BUE95_RS09100

96. isopentadecanoyl-Diacylglycerol kinase, EC 2.7.1.107
   1,2-Diisopentadecanoyl-sn-glycerol + ATP → ADP + H+ + 1,2-diisopentadecanoyl-sn-glycerol 3-phosphate (13-methyl-tetradecanoyl, iso-C15)  (cytosol)
   Genes: BUE95_RS12385 or BUE95_RS09100

97. isotetradecanoyl-Diacylglycerol kinase, EC 2.7.1.107
   1,2-Diisotetradecanoyl-sn-glycerol + ATP → ADP + H+ + 1,2-diisotetradecanoyl-sn-glycerol 3-phosphate (12-methyl-tridecanoyl, iso-C14)  (cytosol)
   Genes: BUE95_RS12385 or BUE95_RS09100

Genes: BUE95_RS01700, BUE95_RS06680, BUE95_RS03395, BUE95_RS03625, BUE95_RS06350, BUE95_RS12385, BUE95_RS09100, BUE95_RS09365, BUE95_RS04375, BUE95_RS00685, BUE95_RS09360, BUE95_RS07620